# Predicted complex RABL3-TMEM43-YIF1B
Organism: Homo sapiens
Complex Portal accession: CPX-24484

Components:
- YIF1B (Protein YIF1B, UniProt Q5BJH7)
- RABL3 (Rab-like protein 3, UniProt Q5HYI8)
- TMEM43 (Transmembrane protein 43, UniProt Q9BTV4)

hu.MAP: huMAP3_09008.1
Evidence: machine learning method evidence used in automatic assertion (ECO:0008004)